gibberellin A12 biosynthesis

Organism: Solanum lycopersicum
Source: TomatoCyc table of 20230103 (computationally predicted pathway/genome database)

Identifier: PWY-5034
Synonyms: gibberellin A12 biosynthesis
Pathway class: Gibberellin and Gibberellin Precursor Biosynthesis
Part of: superpathway of gibberellin GA12 biosynthesis
Linked pathways: gibberellin A12 -> gibberellin biosynthesis I (non C-3, non C-13 hydroxylation) -> gibberellin biosynthesis II (early C-3 hydroxylation) -> gibberellin biosynthesis III (early C-13 hydroxylation); ent-kaurene -> ent-kaurene biosynthesis I
Evidence in the reference record: experimental
References: PMID 12805613

Summary (from the reference record of this pathway):
General information: The conversion of ent-kaurene into GA12 is the second step in the gibberellin biosynthesis pathway. In higher plants, this process occurs in the endoplasmic reticulum. This conversion requires six oxidation steps performed by two multifunctional enzymes: ent-kaurene oxidase, a membrane-associated cytochrome P450 monooxygenase and ent-kaurenoic acid oxidase another P450. The former catalyzes the sequential oxidation of the C-19 methyl group of ent-kaurene via the alcohol and the aldehyde to the carboxylic acid ent-kaurenoic acid; the latter catalyzes the triple oxidation of ent-kaurenoic acid first on C-7, then on C-6 (this step involves the contraction of ring B from six C atoms to five, thereby transforming the ent-kaurane carbon skeleton to the ent-gibberellane structure) and C-7 again to form GA12. GA12 is a branch point gibberellin in higher plants, further undergoing various oxidations and cyclizations to form the whole spectrum of gibberellins.

Reactions in order:
1. H+ + ent-kaurene + dioxygen + NADPH => H2O + NADP+ + ent-kaurenol (EC 1.14.13.78; 1.14.13.78-RXN)
   enzyme: ent-kaurene monooxygenase, encoded by Solyc04g083160.2
2. ent-kaurenol + NADPH + H+ + dioxygen => ent-kaurenal + NADP+ + 2 H2O (EC 1.14.13.78; RXN-5242)
   enzyme: ent-kaurene monooxygenase, encoded by Solyc04g083160.2
3. ent-kaurenal + NADPH + dioxygen => ent-kaur-16-en-19-oate + NADP+ + H2O (EC 1.14.13.78; RXN-7580)
   enzyme: ent-kaurene monooxygenase, encoded by Solyc04g083160.2
4. H+ + ent-kaur-16-en-19-oate + dioxygen + NADPH => ent-7α-hydroxykaur-16-en-19-oate + H2O + NADP+ (EC 1.14.13.79; 1.14.13.79-RXN)
   enzyme: ent-kaurenoic acid monooxygenase, encoded by Solyc01g080900.5, Solyc02g084930.3, Solyc08g007050.2, Solyc10g007860.3, Solyc12g006460.2
5. ent-7α-hydroxykaur-16-en-19-oate + NADPH + H+ + dioxygen => gibberellin A12-aldehyde + NADP+ + 2 H2O (EC 1.14.13.79; RXN1F-160)
   enzyme: ent-kaurenoic acid monooxygenase, encoded by Solyc01g080900.5, Solyc02g084930.3, Solyc08g007050.2, Solyc10g007860.3, Solyc12g006460.2
6. gibberellin A12-aldehyde + NADPH + dioxygen => gibberellin A12 + NADP+ + H2O (EC 1.14.13.79; RXN1F-161)
   enzyme: ent-kaurenoic acid monooxygenase, encoded by Solyc01g080900.5, Solyc02g084930.3, Solyc08g007050.2, Solyc10g007860.3, Solyc12g006460.2

Genes (6): Solyc04g083160, Solyc01g080900, Solyc02g084930, Solyc08g007050, Solyc10g007860, GAME4
